One subsystem of 1870987.3 (emmamglass/ProbioticsAndWomensHealth), a genome-scale metabolic model of Collinsella vaginalis: 17 reactions and 40 genes.
The model file names no subsystems; reactions are grouped by the subsystem or pathway that their identifiers have in BiGG, VMH, KEGG or MetaCyc, so a group may be only a fragment of its pathway.
Gene identifiers with a prefix, such as erb:A4V01_18645, appear to be sequence matches in KEGG and can belong to other species.

1. Protein-N(pai)-phosphohistidine:sugar N(pai)-phosphotransferase, EC 2.7.1.69
   Dulcose + Protein N-pros-phosphohistidine <-> Galactitol 1-phosphate + Protein histidine  (cytosol)
   Genes: erb:A4V01_18645 or ciu:G4D55_15730 or acac:EYQ97_09065 or arf:AR1Y2_3277 or arf:AR1Y2_3276 or law:LACWKB8_0434 or ciu:G4D55_15735 or cgo:Corgl_1175

2. Protein-N(pai)-phosphohistidine:N-Acetyl-D-galactosamine N(pai)-phosphotransferase, EC 2.7.1.69
   N-Acetyl-beta-D-galactosamine + Protein N-pros-phosphohistidine <-> N-Acetyl-D-galactosamine 6-phosphate + Protein histidine  (cytosol)
   Genes: cgo:Corgl_0403 or cgo:Corgl_0405 or cgo:Corgl_0407 or cgo:Corgl_0406

3. Protein-N(Pai)-Phosphohistidine:D-Galactosamine N(Pai)-Phosphotransferase, EC 2.7.1.69
   D-Chondrosamine + Protein N-pros-phosphohistidine <-> D-Galactosamine 6-phosphate + Protein histidine  (cytosol)
   Genes: cgo:Corgl_0403 or ppe:PEPE_0171

4. Protein-N(pai)-phosphohistidine:sugar N(pai)-phosphotransferase, EC 2.7.1.69
   beta-Lactose + Protein N-pros-phosphohistidine <-> Lactose-6-phosphate + Protein histidine  (cytosol)
   Genes: sri:SELR_04240 or eat:EAT1b_1051 or cac:CA_C2964 or smn:SMA_0210 or str:Sterm_3457 or seri:SERIO_v1c00550 or carn:FPV25_06905 or laca:LAC1533_0055 or caer:CSV91_06210 or sga:GALLO_0188 or spet:CEP67_04970

5. Lactose galactohydrolase, EC 3.2.1.108
   H2O + beta-Lactose <-> beta D-Galactose + ALPHA-D-GLUCOSE  (cytosol)
   Genes: lrs:PX52LOC_03356

6. Sucrose Alpha-Glucohydrolase, EC 3.2.1.10, 3.2.1.20, 3.2.1.26
   H2O + Sucrose <-> D-Fructose + ALPHA-D-GLUCOSE  (cytosol)
   Genes: cgo:Corgl_0351 or kpj:N559_3834

7. Stachyose Fructohydrolase, EC 3.2.1.26
   Stachyose + H2O <-> Manninotriose + D-Fructose  (cytosol)
   Genes: cgo:Corgl_0351 or kpj:N559_3834

8. Raffinose Fructohydrolase, EC 3.2.1.26
   Melitose + H2O <-> Melibiose + D-Fructose  (cytosol)
   Genes: cgo:Corgl_0351 or kpj:N559_3834

9. CTP:D-Tagatose 6-phosphate 1-phosphotransferase, EC 2.7.1.11
   D-Tagatose 6-phosphate + CTP <-> CDP + H+ + D-Tagatose 1,6-biphosphate  (cytosol)
   Genes: caer:CSV91_02580 or caer:CSV91_02575

10. D-Tagatose 1,6-Bisphosphate D-Glyceraldehyde-3-Phosphate-Lyase (Glycerone-Phosphate-Forming), EC 4.1.2.40
   D-Tagatose 1,6-biphosphate <-> Glycerone-phosphate + Glyceraldehyde3-phosphate  (cytosol)
   Genes: cgo:Corgl_0419

11. ITP:D-Tagatose 6-phosphate 1-phosphotransferase, EC 2.7.1.11
   ITP + D-Tagatose 6-phosphate <-> IDP + H+ + D-Tagatose 1,6-biphosphate  (cytosol)
   Genes: caer:CSV91_02580 or caer:CSV91_02575

12. UTP:D-Tagatose 6-phosphate 1-phosphotransferase, EC 2.7.1.11
   UTP + D-Tagatose 6-phosphate <-> UDP + H+ + D-Tagatose 1,6-biphosphate  (cytosol)
   Genes: caer:CSV91_02580 or caer:CSV91_02575

13. ATP:D-tagatose-6-phosphate 1-phosphotransferase, EC 2.7.1.11, 2.7.1.144, 2.7.1.56
   ATP + D-Tagatose 6-phosphate <-> ADP + H+ + D-Tagatose 1,6-biphosphate  (cytosol)
   Genes: caer:CSV91_02580 or caer:CSV91_02575 or cgo:Corgl_0412 or cct:CC1_13210 or caer:CSV91_05915

14. 4-epimerase, EC 5.1.3.2
   UDP-glucose <-> UDP-galactose  (cytosol)
   Genes: mpo:Mpop_0774 or caer:CSV91_06785

15. UDP-D-galactopyranose furanomutase, EC 5.4.99.9
   UDP-galactose <-> UDP-D-galacto-1,4-furanose  (cytosol)
   Genes: caer:CSV91_01425 or shi:Shel_14770

16. UDPglucose:alpha-D-galactose-1-phosphate uridylyltransferase, EC 2.7.7.12
   D-Galactose 1-phosphate + UDP-glucose <-> UDP-galactose + Glucose-1-phosphate  (cytosol)
   Genes: samy:DB32_000789 or caer:CSV91_06155

17. ATP:D-galactose 1-phosphotransferase, EC 2.7.1.6
   ATP + Galactose <-> ADP + H+ + D-Galactose 1-phosphate  (cytosol)
   Genes: caer:CSV91_06150

Subsystem: Galactose metabolism